EMBL GEMs Tenacibaculum mesophilum DSM 13764: Murein Recycling
Organism: Tenacibaculum mesophilum DSM 13764
30 reactions and 12 genes.
The model file names no subsystems; reactions are grouped by the subsystem or pathway that their identifiers have in BiGG, VMH, KEGG or MetaCyc, so a group may be only a fragment of its pathway.

1. D-alanine-D-alanine dipeptidase, EC 3.4.13.22
   D-Alanyl-D-alanine + H2O => 2 D-Alanine  (cytosol)
   Genes: F9Y86_RS02920 [WP_083574816_1]

2. L-alanyl-gamma-L-glutamate peptidase, EC 3.4.13.18
   L-alanine-L-glutamate + H2O => L-Alanine + L-Glutamate  (cytosol)
   Genes: F9Y86_RS02165 [WP_073183176_1]

3. Murein D,D-endopeptidase (murein4px4px4p) (periplasm)
   H2O + Three disacharide linked murein units (tetrapeptide crosslinked tetrapeptide (A2pm->D-ala) & tetrapeptide corsslinked tetrapeptide (A2pm->D-ala)) (middle of chain) => Three disacharide linked murein units (tetrapeptide crosslinked tetrapeptide (A2pm->D-ala), one uncrosslinked tetrapaptide) (middle of chain)  (periplasm)

4. Murein lytic transglycosylase (murein4px4p4p) (periplasm)
   Three disacharide linked murein units (tetrapeptide crosslinked tetrapeptide (A2pm->D-ala), one uncrosslinked tetrapaptide) (middle of chain) => N-Acetyl-D-glucosamine(anhydrous)N-Acetylmuramyl-tetrapeptide + Two disacharide linked murein units, tetrapeptide corsslinked tetrapeptide (A2pm->D-ala) (middle of chain)  (periplasm)
   Genes: F9Y86_RS07215 [WP_073182419_1]

5. N-Acetyl-D-glucosamine(anhydrous)N-Acetylmuramyl-tetrapeptide amidase (periplasm)
   N-Acetyl-D-glucosamine(anhydrous)N-Acetylmuramyl-tetrapeptide + H2O => L-alanine-D-glutamate-meso-2,6-diaminoheptanedioate-D-alanine + N-Acetyl-D-glucosamine(anhydrous)N-Acetylmuramic acid  (periplasm)
   Genes: F9Y86_RS13660 [WP_073183796_1]

6. Tetrapeptide (LalaDgluMdapDala) transport via ABC system (periplasm)
   ATP [cytosol] + H2O [cytosol] + L-alanine-D-glutamate-meso-2,6-diaminoheptanedioate-D-alanine [periplasm] => L-alanine-D-glutamate-meso-2,6-diaminoheptanedioate-D-alanine [cytosol] + ADP [cytosol] + H+ [cytosol] + Phosphate [cytosol]

7. Tetrapeptide L,D-carboxypeptidase
   L-alanine-D-glutamate-meso-2,6-diaminoheptanedioate-D-alanine + H2O => L-alanine-D-glutamate-meso-2,6-diaminoheptanedioate + D-Alanine  (cytosol)
   Genes: F9Y86_RS06565 [WP_083574788_1]

8. UDP-N-acetylmuramate:L-alanyl-gamma-D-glutamyl-meso-diaminopimelate ligase
   L-alanine-D-glutamate-meso-2,6-diaminoheptanedioate + ATP + UDP-N-acetylmuramate => ADP + H+ + Phosphate + UDP-N-acetylmuramoyl-L-alanyl-D-gamma-glutamyl-meso-2,6-diaminopimelate  (cytosol)
   Genes: F9Y86_RS11885 [WP_073182646_1]

9. UDP-N-acetylmuramate:L-alanyl-gamma-D-glutamyl-meso-diaminopimelate-D-alanine ligase
   L-alanine-D-glutamate-meso-2,6-diaminoheptanedioate-D-alanine + ATP + UDP-N-acetylmuramate => ADP + H+ + Phosphate + UDP-N-acetylmuramoyl-L-alanyl-D-gamma-glutamyl-meso-2,6-diaminopimelate-D-alanine  (cytosol)
   Genes: F9Y86_RS11885 [WP_073182646_1]

10. UDP-N-acetylmuramoyl-L-alanyl-D-gamma-glutamyl-meso-2,6-diaminopimelate-D-alanine L,D-carboxypeptidase
   H2O + UDP-N-acetylmuramoyl-L-alanyl-D-gamma-glutamyl-meso-2,6-diaminopimelate-D-alanine => D-Alanine + UDP-N-acetylmuramoyl-L-alanyl-D-gamma-glutamyl-meso-2,6-diaminopimelate  (cytosol)
   Genes: F9Y86_RS06565 [WP_083574788_1]

11. GlcNAc-anhMurNAc transport in via proton symport (periplasm)
   N-Acetyl-D-glucosamine(anhydrous)N-Acetylmuramic acid [periplasm] + H+ [periplasm] => N-Acetyl-D-glucosamine(anhydrous)N-Acetylmuramic acid [cytosol] + H+ [cytosol]

12. N-Acetyl-D-glucosamine(anhydrous)N-Acetylmuramyl beta -1,4-N-acetylglucosaminidase
   N-Acetyl-D-glucosamine(anhydrous)N-Acetylmuramic acid + H2O => N-Acetyl-D-glucosamine + 1,6-anhydrous-N-Acetylmuramate  (cytosol)

13. N-acetylglucosamine kinase, EC 2.7.1.59
   N-Acetyl-D-glucosamine + ATP => N-Acetyl-D-glucosamine 6-phosphate + ADP + H+  (cytosol)

14. 1,6-anhydrous-N-Acetylmuramate kinase
   1,6-anhydrous-N-Acetylmuramate + ATP + H2O => N-acetylmuramate 6-phosphate + ADP + H+  (cytosol)
   Genes: F9Y86_RS04750 [WP_073184741_1]

15. GlcNAc-anhMurNAc tetrapeptide transport in via proton symport (periplasm)
   N-Acetyl-D-glucosamine(anhydrous)N-Acetylmuramyl-tetrapeptide [periplasm] + H+ [periplasm] => N-Acetyl-D-glucosamine(anhydrous)N-Acetylmuramyl-tetrapeptide [cytosol] + H+ [cytosol]

16. N-Acetyl-D-glucosamine(anhydrous)N-Acetylmuramyl-tetrapeptide amidase
   N-Acetyl-D-glucosamine(anhydrous)N-Acetylmuramyl-tetrapeptide + H2O => L-alanine-D-glutamate-meso-2,6-diaminoheptanedioate-D-alanine + N-Acetyl-D-glucosamine(anhydrous)N-Acetylmuramic acid  (cytosol)
   Genes: F9Y86_RS13660 [WP_073183796_1]

17. N-Acetyl-D-glucosamine(anhydrous)N-Acetylmuramyl-tetrapeptide L,D-carboxypeptidase
   N-Acetyl-D-glucosamine(anhydrous)N-Acetylmuramyl-tetrapeptide + H2O => D-Alanine + N-Acetyl-D-glucosamine(anhydrous)N-Acetylmuramyl-tripeptide  (cytosol)
   Genes: F9Y86_RS06565 [WP_083574788_1]

18. N-Acetyl-D-glucosamine(anhydrous)N-Acetylmuramyl-tripeptide amidase
   N-Acetyl-D-glucosamine(anhydrous)N-Acetylmuramyl-tripeptide + H2O => L-alanine-D-glutamate-meso-2,6-diaminoheptanedioate + N-Acetyl-D-glucosamine(anhydrous)N-Acetylmuramic acid  (cytosol)
   Genes: F9Y86_RS13660 [WP_073183796_1]

19. N-Acetyl-D-glucosamine(anhydrous)N-Acetylmuramyl-tetrapeptide beta -1,4-N-acetylglucosaminidase
   N-Acetyl-D-glucosamine(anhydrous)N-Acetylmuramyl-tetrapeptide + H2O => N-Acetyl-D-glucosamine + 1,6-anhydrous-N-Acetylmuramyl-tetrapeptide  (cytosol)

20. Anhydrous-N-Acetylmuramyl-tetrapeptide amidase
   1,6-anhydrous-N-Acetylmuramyl-tetrapeptide + H2O => L-alanine-D-glutamate-meso-2,6-diaminoheptanedioate-D-alanine + 1,6-anhydrous-N-Acetylmuramate  (cytosol)
   Genes: F9Y86_RS13660 [WP_073183796_1]

21. Anhydrous-N-Acetylmuramyl-tetrapeptide L,D-carboxypeptidase
   1,6-anhydrous-N-Acetylmuramyl-tetrapeptide + H2O => D-Alanine + 1,6-anhydrous-N-Acetylmuramyl-tripeptide  (cytosol)
   Genes: F9Y86_RS06565 [WP_083574788_1]

22. Anhydrous-N-Acetylmuramyl-tripeptide amidase
   1,6-anhydrous-N-Acetylmuramyl-tripeptide + H2O => L-alanine-D-glutamate-meso-2,6-diaminoheptanedioate + 1,6-anhydrous-N-Acetylmuramate  (cytosol)
   Genes: F9Y86_RS13660 [WP_073183796_1]

23. Murein D,D-endopeptidase (murein4px4p) (periplasm)
   H2O + Two disacharide linked murein units, tetrapeptide corsslinked tetrapeptide (A2pm->D-ala) (middle of chain) => Two linked disacharide tetrapeptide murein units (uncrosslinked, middle of chain)  (periplasm)

24. Murein lytic transglycosylase (murein4p4p) (periplasm)
   Two linked disacharide tetrapeptide murein units (uncrosslinked, middle of chain) => 2 N-Acetyl-D-glucosamine(anhydrous)N-Acetylmuramyl-tetrapeptide  (periplasm)
   Genes: F9Y86_RS07215 [WP_073182419_1]

25. Murein L,D-endopeptidase (murein3px3p) (periplasm)
   H2O + Two disacharide linked murein units, tripeptide crosslinked tripeptide (A2pm->A2pm) (middle of chain) => Two linked disacharide tripeptide murein units (uncrosslinked, middle of chain)  (periplasm)
   Genes: F9Y86_RS09705 [WP_047790010_1] or F9Y86_RS09870 [WP_047790037_1] or sppA [WP_073181837_1] or F9Y86_RS08110 [WP_073182303_1] or F9Y86_RS08105 [WP_073182304_1]

26. Murein lytic transglycosylase (murein3p3p) (periplasm)
   Two linked disacharide tripeptide murein units (uncrosslinked, middle of chain) => 2 N-Acetyl-D-glucosamine(anhydrous)N-Acetylmuramyl-tripeptide  (periplasm)
   Genes: F9Y86_RS07215 [WP_073182419_1]

27. N-Acetyl-D-glucosamine(anhydrous)N-Acetylmuramyl-tripeptide amidase (periplasm)
   N-Acetyl-D-glucosamine(anhydrous)N-Acetylmuramyl-tripeptide + H2O => L-alanine-D-glutamate-meso-2,6-diaminoheptanedioate + N-Acetyl-D-glucosamine(anhydrous)N-Acetylmuramic acid  (periplasm)
   Genes: F9Y86_RS13660 [WP_073183796_1]

28. Tripeptide (LalaDgluMdap) transport via ABC system (periplasm)
   ATP [cytosol] + H2O [cytosol] + L-alanine-D-glutamate-meso-2,6-diaminoheptanedioate [periplasm] => L-alanine-D-glutamate-meso-2,6-diaminoheptanedioate [cytosol] + ADP [cytosol] + H+ [cytosol] + Phosphate [cytosol]

29. Murein L,D-endopeptidase (murein5px3p) (periplasm)
   H2O + Two disacharide linked murein units, pentapeptide corsslinked tripeptide (A2pm->A2pm) (middle of chain) => Two linked disacharide pentapeptide and tripeptide murein units (uncrosslinked, middle of chain)  (periplasm)
   Genes: F9Y86_RS09705 [WP_047790010_1] or F9Y86_RS09870 [WP_047790037_1] or sppA [WP_073181837_1] or F9Y86_RS08110 [WP_073182303_1] or F9Y86_RS08105 [WP_073182304_1]

30. Murein lytic transglycosylase (murein4p3p) (periplasm)
   Two linked disacharide tetrapeptide and tripeptide murein units (uncrosslinked, middle of chain) => N-Acetyl-D-glucosamine(anhydrous)N-Acetylmuramyl-tripeptide + N-Acetyl-D-glucosamine(anhydrous)N-Acetylmuramyl-tetrapeptide  (periplasm)
   Genes: F9Y86_RS07215 [WP_073182419_1]